# Solute transport > porins > outer membrane porin (OEP24)

Organism: Lupinus albus
Source: MapMan bin assignment (PLAZA 5.0)

Genes assigned to this bin (3):
- Lalb_Chr24g0399021
- Lalb_Chr14g0369171
- Lalb_Chr22g0355501

Identifier: 24.4.4
Parent bin: Solute transport > porins
